A KEGG organism pathway
Organism: Citrobacter werkmanii (Prokaryotes > Bacteria > Enterobacteria > Citrobacter)
The steps and any description are KEGG's general ones. This genome's genes are matched to them by orthology.

Reaction sequence 1
1) Sulfate <=> Adenylyl sulfate. ATP + Sulfate <=> Diphosphate + Adenylyl sulfate (R00529, EC 2.7.7.4). Catalysed by sulfate adenylyltransferase subunit 1: CO701_03570; sulfate adenylyltransferase subunit 2: CO701_03565.
2) Adenylyl sulfate => 3'-Phosphoadenylyl sulfate. ATP + Adenylyl sulfate <=> ADP + 3'-Phosphoadenylyl sulfate (R00509, EC 2.7.1.25). Catalysed by adenylylsulfate kinase: cysC (CO701_03575).
3) 3'-Phosphoadenylyl sulfate => Sulfite. Thioredoxin + 3'-Phosphoadenylyl sulfate <=> Thioredoxin disulfide + Sulfite + Adenosine 3',5'-bisphosphate (R02021, EC 1.8.4.8). Catalysed by phosphoadenosine phosphosulfate reductase: CO701_03555.
4) Sulfite <=> Hydrogen sulfide. Hydrogen sulfide + 3 NADP+ + 3 H2O <=> Sulfite + 3 NADPH + 3 H+ (R00858, EC 1.8.1.2). Catalysed by sulfite reductase (NADPH) flavoprotein alpha-component: cysJ (CO701_03540); sulfite reductase (NADPH) hemoprotein beta-component: CO701_03545.

Reaction sequence 2
1) L-Serine => O-Acetyl-L-serine. L-Serine + Acetyl-CoA <=> O-Acetyl-L-serine + CoA (R00586, EC 2.3.1.30). Catalysed by serine O-acetyltransferase: CO701_22765.
2) O-Acetyl-L-serine + Hydrogen sulfide => L-Cysteine. O-Acetyl-L-serine + Hydrogen sulfide <=> L-Cysteine + Acetate (R00897, EC 2.5.1.47). Catalysed by cysteine synthase: cysK (CO701_05770), CO701_16495.

Further reactions
  3'-Phosphoadenylyl sulfate => Adenylyl sulfate. 3'-Phosphoadenylyl sulfate + H2O <=> Adenylyl sulfate + Orthophosphate (R00508, EC 3.1.3.7). Catalysed by 3'(2'), 5'-bisphosphate nucleotidase: CO701_19395.
  O-Succinyl-L-homoserine + Hydrogen sulfide => Succinate + L-Homocysteine. O-Succinyl-L-homoserine + Hydrogen sulfide <=> L-Homocysteine + Succinate (R01288, EC 2.5.1.48). Catalysed by cystathionine gamma-synthase: CO701_20985.
  Dimethyl sulfoxide => Dimethyl sulfide. Dimethyl sulfide + Menaquinone + H2O <=> Dimethyl sulfoxide + Menaquinol (R09501, EC 1.8.5.3). Catalysed by anaerobic dimethyl sulfoxide reductase subunit A: CO701_14375; anaerobic dimethyl sulfoxide reductase subunit B: dmsB (CO701_14370); anaerobic dimethyl sulfoxide reductase subunit C: CO701_14365.
  Thiosulfate => Sulfite. Thiosulfate + Cyanide ion <=> Sulfite + Thiocyanate (R01931, EC 2.8.1.1). Catalysed by thiosulfate/3-mercaptopyruvate sulfurtransferase: CO701_05295; thiosulfate sulfurtransferase: CO701_23650.
  Thiosulfate <=> Hydrogen sulfide + Sulfite. Thiosulfate + Menaquinol <=> Sulfite + Hydrogen sulfide + Menaquinone (R10149, EC 1.8.5.5). Catalysed by thiosulfate reductase / polysulfide reductase chain A: CO701_07905; thiosulfate reductase electron transport protein: CO701_07910; thiosulfate reductase cytochrome b subunit: CO701_07915, CO701_11290.
  Tetrathionate => Thiosulfate. Tetrathionate + 2 e- <=> 2 Thiosulfate (R10150). Catalysed by tetrathionate reductase subunit A: CO701_11340; tetrathionate reductase subunit B: CO701_11330; tetrathionate reductase subunit C: CO701_11335.
  L-Homoserine => O-Succinyl-L-homoserine. Succinyl-CoA + L-Homoserine <=> CoA + O-Succinyl-L-homoserine (R01777, EC 2.3.1.46). Catalysed by homoserine O-succinyltransferase/O-acetyltransferase: CO701_20630.
  Taurine => Sulfite. Taurine + 2-Oxoglutarate + Oxygen <=> Sulfite + Aminoacetaldehyde + Succinate + CO2 (R05320, EC 1.14.11.17). Catalysed by taurine dioxygenase: CO701_16890.
  Alkanesulfonate => Sulfite. Alkanesulfonate + Reduced FMN + Oxygen <=> Aldehyde + FMN + Sulfite + H2O (R07210, EC 1.14.14.5). Catalysed by FMN reductase: CO701_14160; alkanesulfonate monooxygenase: ssuD (CO701_14170).
  Methanesulfonic acid => Sulfite. Methanesulfonic acid + Reduced FMN + Oxygen <=> FMN + Sulfite + H2O + Formaldehyde (R10206, EC 1.14.14.34, 1.14.14.5). Catalysed by FMN reductase: CO701_14160; alkanesulfonate monooxygenase: ssuD.

Other genes on the map
  CO701_05710: thiosulfate transporter subunit [K02048]
  CO701_21125: sulfate transporter subunit [K23163]
  CO701_05715: molybdate ABC transporter permease subunit [K02046]
  cysW (CO701_05720): sulfate ABC transporter permease subunit CysW [K02047]
  CO701_05725: sulfate/thiosulfate ABC transporter ATP-binding protein CysA [K02045; EC 7.3.2.3]
  CO701_16905: taurine ABC transporter substrate-binding protein [K15551]
  CO701_16895: taurine transporter subunit [K15552]
  tauB (CO701_16900): taurine transporter ATP-binding subunit [K10831; EC 7.6.2.7]
  CO701_14165: aliphatic sulfonate ABC transporter substrate-binding protein [K15553]
  ssuC (CO701_14175): alkanesulfonate transporter permease subunit [K15554]
  CO701_14180: aliphatic sulfonates ABC transporter ATP-binding protein [K15555; EC 7.6.2.14]

Name of this pathway: Sulfur metabolism - Citrobacter werkmanii
KEGG pathway cwe00920
Class: Metabolism > Energy metabolism

Modules complete in this genome
  Cysteine biosynthesis, serine => cysteine (M00021)
  Assimilatory sulfate reduction, sulfate => H2S (M00176)
